N(7)-methylguanine-tRNA biosynthesis in Peptacetobacter hiranonis DSM 13275

Class: tRNA modification. Proteins placed by automatic annotation (unreviewed entries).

Member: tRNA (guanine(46)-N(7))-methyltransferase (EC 2.1.1.33). Genes: trmB (CLOHIR_01513, B6G057)
  guanosine(46) in tRNA + S-adenosyl-L-methionine = N(7)-methylguanosine(46) in tRNA + S-adenosyl-L-homocysteine [RHEA:42708]
